phospho-PLA2 pathway

Organism: Rattus norvegicus
Source: Reactome R-RNO-111995

Inferred computationally, by protein orthology, from the curated human pathway; names of forms and residue numbers follow that pathway's proteins.

Parent pathway: Ca-dependent events

PMID: 9201969

Steps in order:

1. Phosphorylation of cPLA2 by ERK-2
Inputs: Pla2g4a [endoplasmic reticulum membrane] + 2 ATP [cytosol]
Outputs: p-S505,S727-PLA2G4A (Pla2g4a) [endoplasmic reticulum membrane] + 2 ADP [cytosol]
Catalysed by: p-T185,Y187-MAPK1 (Mapk1) [cytosol], MAP kinase activity (EC 2.7.11.24)
Where:
  p-S505,S727-PLA2G4A (Pla2g4a): with O-phospho-L-serine at 505, O-phospho-L-serine at 727
  p-T185,Y187-MAPK1 (Mapk1): with O-phospho-L-threonine at 185, O4'-phospho-L-tyrosine at 187
PMID: 8381049
Followed by: step 2

2. Phospho-cPLA2 translocates to membranes when intracellular calcium levels increase
Inputs: p-S505,S727-PLA2G4A (Pla2g4a) [endoplasmic reticulum membrane] + Ca2+ [cytosol] + PC [endoplasmic reticulum membrane]
Outputs: Active PLA2:phosphatidylcholine [endoplasmic reticulum membrane]
Catalysed by: p-S505,S727-PLA2G4A (Pla2g4a) [endoplasmic reticulum membrane], A2-type glycerophospholipase activity (EC 3.1.1.4)
Where:
  PC = 1,2-diacyl-sn-glycero-3-phosphocholine
  Active PLA2:phosphatidylcholine = complex of p-S505,S727-PLA2G4A (Pla2g4a), Ca2+, PC
PMID: 11375391, 1904318, 9468497
Follows, from another pathway: Phosphorylation of cPLA2 by MAPK p38 alpha (in Platelet sensitization by LDL)
Followed by: step 3

3. PLA2G4A (cPLA2) hydrolyzes phosphatidylcholine
Inputs: H2O [cytosol] + AA-PC [endoplasmic reticulum membrane]
Outputs: LysoPtdCho [endoplasmic reticulum membrane] + AA [cytosol] + H+ [cytosol]
Catalysed by: Active PLA2:phosphatidylcholine [endoplasmic reticulum membrane], A2-type glycerophospholipase activity (EC 3.1.1.4)
Where:
  AA-PC = 1-acyl-2-arachidonoyl-sn-glycero-3-phosphocholine
  LysoPtdCho = 1-O-acyl-sn-glycero-3-phosphocholine
  AA = arachidonate
PMID: 21746768, 21247147
Leads on, in another pathway, to: Arachidonate is hydroxylated to 18-HETE by CYP(1) (in Synthesis of (16-20)-hydroxyeicosatetraenoic acids (HETE)); Arachidonate is hydroxylated to 19-HETE by CYP(2) (in Synthesis of (16-20)-hydroxyeicosatetraenoic acids (HETE)); Arachidonate oxidised to PGG2 (in Synthesis of Prostaglandins (PG) and Thromboxanes (TX)); Arachidonate is hydroxylated to 16-HETE by CYP(1) (in Synthesis of (16-20)-hydroxyeicosatetraenoic acids (HETE)); Arachidonate is hydroxylated to 20-HETE by CYP(3) (in Synthesis of (16-20)-hydroxyeicosatetraenoic acids (HETE)); Arachidonate is hydroxylated to 17-HETE by CYP(1) (in Synthesis of (16-20)-hydroxyeicosatetraenoic acids (HETE))

Participating genes (2): Mapk1, Pla2g4a